Succinyl-CoA degradation in Oesophagostomum dentatum

Class: Ketone metabolism. Proteins placed by automatic annotation (unreviewed entries).

Sub-pathway: acetoacetyl-CoA from succinyl-CoA
Step 1 of 1: 3-oxoacid CoA-transferase (EC 2.8.3.5). Genes: OESDEN_12315 (A0A0B1SRF2)
  a 3-oxo acid + succinyl-CoA = a 3-oxoacyl-CoA + succinate [RHEA:24564]
